Peptidoglycan biosynthesis in Rickettsia amblyommatis str. Ac/Pa

Class: Cell wall biogenesis. Proteins placed by automatic annotation (unreviewed entries).

Member: D-alanine--D-alanine ligase (EC 6.3.2.4). Genes: ddl (APHACPA_0764, A0A0F3N144)
  2 D-alanine + ATP = D-alanyl-D-alanine + ADP + phosphate + H(+) [RHEA:11224]
Member: UDP-N-acetylmuramate dehydrogenase (EC 1.3.1.98). Genes: murB (APHACPA_0763, A0A0F3N4C5)
  UDP-N-acetyl-alpha-D-muramate + NADP(+) = UDP-N-acetyl-3-O-(1-carboxyvinyl)-alpha-D-glucosamine + NADPH + H(+) [RHEA:12248]
Member: UDP-N-acetylmuramoyl-L-alanine--D-glutamate ligase (EC 6.3.2.9). Genes: murD (APHACPA_1070, A0A0F3N1X2)
  UDP-N-acetyl-alpha-D-muramoyl-L-alanine + D-glutamate + ATP = UDP-N-acetyl-alpha-D-muramoyl-L-alanyl-D-glutamate + ADP + phosphate + H(+) [RHEA:16429]
Member: UDP-N-acetylglucosamine 1-carboxyvinyltransferase (EC 2.5.1.7). Genes: murA (APHACPA_1310, A0A0F3N3P7)
  phosphoenolpyruvate + UDP-N-acetyl-alpha-D-glucosamine = UDP-N-acetyl-3-O-(1-carboxyvinyl)-alpha-D-glucosamine + phosphate [RHEA:18681]
Member: UDP-N-acetylmuramate--L-alanine ligase (EC 6.3.2.8). Genes: murC (APHACPA_0762, A0A0F3N149)
  UDP-N-acetyl-alpha-D-muramate + L-alanine + ATP = UDP-N-acetyl-alpha-D-muramoyl-L-alanine + ADP + phosphate + H(+) [RHEA:23372]
Member: UDP-N-acetylmuramoyl-L-alanyl-D-glutamate--2,6-diaminopimelate ligase (EC 6.3.2.13). Genes: murE (APHACPA_1649, A0A0F3N3G5)
  UDP-N-acetyl-alpha-D-muramoyl-L-alanyl-D-glutamate + meso-2,6-diaminopimelate + ATP = UDP-N-acetyl-alpha-D-muramoyl-L-alanyl-gamma-D-glutamyl-meso-2,6-diaminopimelate + ADP + phosphate + H(+) [RHEA:23676]
Member: peptidoglycan glycosyltransferase (EC 2.4.99.28). Genes: APHACPA_0187 (A0A0F3MZS4), pbpC (APHACPA_0662, A0A0F3N164), mrdB (APHACPA_0836, A0A0F3N1A1)
  [GlcNAc-(1->4)-Mur2Ac(oyl-L-Ala-gamma-D-Glu-L-Lys-D-Ala-D-Ala)](n)-di-trans,octa-cis-undecaprenyl diphosphate + beta-D-GlcNAc-(1->4)-Mur2Ac(oyl-L-Ala-gamma-D-Glu-L-Lys-D-Ala-D-Ala)-di-trans,octa-cis-undecaprenyl diphosphate = [GlcNAc-(1->4)-Mur2Ac(oyl-L-Ala-gamma-D-Glu-L-Lys-D-Ala-D-Ala)](n+1)-di-trans,octa-cis-undecaprenyl diphosphate + di-trans,octa-cis-undecaprenyl diphosphate + H(+) [RHEA:23708]
Member: UDP-N-acetylmuramoyl-tripeptide--D-alanyl-D-alanine ligase (EC 6.3.2.10). Genes: murF (APHACPA_1648, A0A0F3N4M4)
  D-alanyl-D-alanine + UDP-N-acetyl-alpha-D-muramoyl-L-alanyl-gamma-D-glutamyl-meso-2,6-diaminopimelate + ATP = UDP-N-acetyl-alpha-D-muramoyl-L-alanyl-gamma-D-glutamyl-meso-2,6-diaminopimeloyl-D-alanyl-D-alanine + ADP + phosphate + H(+) [RHEA:28374]
Member: phospho-N-acetylmuramoyl-pentapeptide-transferase (EC 2.7.8.13). Genes: mraY (APHACPA_1647, A0A0F3N4G4)
  UDP-N-acetyl-alpha-D-muramoyl-L-alanyl-gamma-D-glutamyl-meso-2,6-diaminopimeloyl-D-alanyl-D-alanine + di-trans,octa-cis-undecaprenyl phosphate = di-trans,octa-cis-undecaprenyl diphospho-N-acetyl-alpha-D-muramoyl-L-alanyl-D-glutamyl-meso-2,6-diaminopimeloyl-D-alanyl-D-alanine + UMP [RHEA:28386]
Member: undecaprenyldiphospho-muramoylpentapeptide beta-N-acetylglucosaminyltransferase (EC 2.4.1.227). Genes: murG (APHACPA_1072, A0A0F3N2Z0)
  di-trans,octa-cis-undecaprenyl diphospho-N-acetyl-alpha-D-muramoyl-L-alanyl-D-glutamyl-meso-2,6-diaminopimeloyl-D-alanyl-D-alanine + UDP-N-acetyl-alpha-D-glucosamine = di-trans,octa-cis-undecaprenyl diphospho-[N-acetyl-alpha-D-glucosaminyl-(1->4)]-N-acetyl-alpha-D-muramoyl-L-alanyl-D-glutamyl-meso-2,6-diaminopimeloyl-D-alanyl-D-alanine + UDP + H(+) [RHEA:31227]
Other members. Genes: mviN (APHACPA_1286, A0A0F3N2G7)
